A KEGG organism pathway
Organism: Chlamydia pecorum PV3056/3 (Prokaryotes > Bacteria > Chlamydiota > Chlamydia)
Genes are placed on KEGG's reference pathway by orthology. The organism may not use every step.

[Reactions]
- D-Alanine => D-Alanyl-D-alanine. ATP + 2 D-Alanine <=> ADP + Orthophosphate + D-Alanyl-D-alanine (R01150, EC 6.3.2.4). Catalysed by D-alanine-D-alanine ligase: murC (CPE1_0817).
- D-Glutamate => UDP-N-acetylmuramoyl-L-alanyl-D-glutamate. ATP + UDP-N-acetylmuramoyl-L-alanine + D-Glutamate <=> ADP + Orthophosphate + UDP-N-acetylmuramoyl-L-alanyl-D-glutamate (R02783, EC 6.3.2.9). Catalysed by UDP-N-acetylmuramoylalanine--D-glutamate ligase: murD (CPE1_0821).
- LL-2,6-Diaminoheptanedioate <=> meso-2,6-Diaminoheptanedioate (R02735, EC 5.1.1.7). Catalysed by diaminopimelate epimerase: dapF (CPE1_0231).

This pathway is D-Amino acid metabolism - Chlamydia pecorum PV3056/3.
KEGG pathway cpeo00470
Class: Metabolism > Metabolism of other amino acids
